# Pyruvate metabolism - Enterobacter cloacae ECNIH5
KEGG pathway ecli00620
Organism: Enterobacter cloacae ECNIH5 (Prokaryotes > Bacteria > Enterobacteria > Enterobacter)
Derived from the reference map by orthology, which does not show that the pathway is active here.
Class: Metabolism > Carbohydrate metabolism

Pyruvate oxidation, pyruvate => acetyl-CoA (module M00307, complete in this genome)
1) Pyruvate + Thiamin diphosphate => 2-(alpha-Hydroxyethyl)thiamine diphosphate. Pyruvate + Thiamin diphosphate <=> 2-(alpha-Hydroxyethyl)thiamine diphosphate + CO2 (R00014, EC 1.2.4.1). Catalysed by pyruvate dehydrogenase E1 component: aceE (ECNIH5_03795).
2) 2-(alpha-Hydroxyethyl)thiamine diphosphate + Enzyme N6-(lipoyl)lysine <=> [Dihydrolipoyllysine-residue acetyltransferase] S-acetyldihydrolipoyllysine + Thiamin diphosphate (R03270, EC 1.2.4.1). Catalysed by pyruvate dehydrogenase E1 component: aceE.
3) [Dihydrolipoyllysine-residue acetyltransferase] S-acetyldihydrolipoyllysine <=> Acetyl-CoA + Enzyme N6-(dihydrolipoyl)lysine. Acetyl-CoA + Enzyme N6-(dihydrolipoyl)lysine <=> CoA + [Dihydrolipoyllysine-residue acetyltransferase] S-acetyldihydrolipoyllysine (R02569, EC 2.3.1.12). Catalysed by pyruvate dehydrogenase E2 component (dihydrolipoyllysine-residue acetyltransferase): aceF (ECNIH5_03800).
Alternative to steps 1-3: Pyruvate => Acetyl-CoA. Pyruvate + CoA + NAD+ <=> Acetyl-CoA + CO2 + NADH + H+ (R00209, EC 1.2.1.104). Catalysed by pyruvate dehydrogenase E1 component: aceE; dihydrolipoyl dehydrogenase: ECNIH5_03805; pyruvate dehydrogenase E2 component (dihydrolipoyllysine-residue acetyltransferase): aceF. Alternatively: 2 Reduced ferredoxin + Acetyl-CoA + CO2 + 2 H+ <=> 2 Oxidized ferredoxin + Pyruvate + CoA (R01196, EC 1.2.7.1). Catalysed by pyruvate-ferredoxin/flavodoxin oxidoreductase: ECNIH5_10505. Alternatively: Pyruvate + CoA + Oxidized flavodoxin <=> Acetyl-CoA + CO2 + Reduced flavodoxin (R10866, EC 1.2.8.1). Catalysed by pyruvate-ferredoxin/flavodoxin oxidoreductase: ECNIH5_10505.
4) Enzyme N6-(dihydrolipoyl)lysine <=> Enzyme N6-(lipoyl)lysine. Enzyme N6-(dihydrolipoyl)lysine + NAD+ <=> Enzyme N6-(lipoyl)lysine + NADH + H+ (R07618, EC 1.8.1.4). Catalysed by dihydrolipoyl dehydrogenase: ECNIH5_03805.

Phosphate acetyltransferase-acetate kinase pathway, acetyl-CoA => acetate (module M00579, complete in this genome)
1) Acetyl-CoA <=> Acetyl phosphate. Acetyl-CoA + Orthophosphate <=> CoA + Acetyl phosphate (R00230, EC 2.3.1.8). Catalysed by phosphate acetyltransferase: ECNIH5_15000.
2) Acetyl phosphate <=> Acetate. ATP + Acetate <=> ADP + Acetyl phosphate (R00315, EC 2.7.2.1). Catalysed by acetate kinase: ECNIH5_14995.

CAM (Crassulacean acid metabolism), dark (module M00168, complete in this genome)
1) Phosphoenolpyruvate + CO2 => Oxaloacetate. Orthophosphate + Oxaloacetate <=> H2O + Phosphoenolpyruvate + CO2 (R00345, EC 4.1.1.31). Catalysed by phosphoenolpyruvate carboxylase: ECNIH5_21400.
2) Oxaloacetate <=> (S)-Malate. (S)-Malate + NAD+ <=> Oxaloacetate + NADH + H+ (R00342, EC 1.1.1.37). Catalysed by malate dehydrogenase: ECNIH5_19600.

Further reactions
(S)-Malate <=> Pyruvate + CO2. (S)-Malate + NADP+ <=> Pyruvate + CO2 + NADPH + H+ (R00216, EC 1.1.1.40). Catalysed by malate dehydrogenase (oxaloacetate-decarboxylating)(NADP+): ECNIH5_15465.
Pyruvate <=> Phosphoenolpyruvate. ATP + Pyruvate + H2O <=> AMP + Phosphoenolpyruvate + Orthophosphate (R00199, EC 2.7.9.2). Catalysed by pyruvate, water dikinase: ECNIH5_08945.
Phosphoenolpyruvate => Pyruvate. ATP + Pyruvate <=> ADP + Phosphoenolpyruvate (R00200, EC 2.7.1.40). Catalysed by pyruvate kinase: ECNIH5_09100, ECNIH5_12930.
Acetyl phosphate => Acetate. Acetyl phosphate + H2O <=> Acetate + Orthophosphate (R00317, EC 3.6.1.7). Catalysed by acylphosphatase: ECNIH5_07730.
Acetyl-CoA + Formate <=> Pyruvate. Acetyl-CoA + Formate <=> CoA + Pyruvate (R00212, EC 2.3.1.54). Catalysed by formate C-acetyltransferase: ECNIH5_07445, ECNIH5_19025.
Acetate <=> Acetyl adenylate. ATP + Acetate <=> Diphosphate + Acetyl adenylate (R00316, EC 6.2.1.1). Catalysed by acetyl-CoA synthetase: ECNIH5_01845.
Acetyl adenylate <=> Acetyl-CoA. Acetyl adenylate + CoA <=> AMP + Acetyl-CoA (R00236, EC 6.2.1.1). Catalysed by acetyl-CoA synthetase: ECNIH5_01845.
Acetyl-CoA => Acetoacetyl-CoA. 2 Acetyl-CoA <=> CoA + Acetoacetyl-CoA (R00238, EC 2.3.1.9). Catalysed by acetyl-CoA C-acetyltransferase: ECNIH5_17385.
Acetyl-CoA => (S)-Malate. (S)-Malate + CoA <=> Acetyl-CoA + H2O + Glyoxylate (R00472, EC 2.3.3.9). Catalysed by malate synthase: ECNIH5_01545.
(S)-Malate <=> Pyruvate. (S)-Malate + NAD+ <=> Pyruvate + CO2 + NADH + H+ (R00214, EC 1.1.1.38). Catalysed by malate dehydrogenase (oxaloacetate-decarboxylating): ECNIH5_10860.
Pyruvate => Acetate. Pyruvate + Ubiquinone + H2O <=> Acetate + Ubiquinol + CO2 (R03145, EC 1.2.5.1). Catalysed by pyruvate dehydrogenase (quinone): ECNIH5_07300.
Acetyl-CoA => Malonyl-CoA. ATP + Acetyl-CoA + HCO3- <=> ADP + Orthophosphate + Malonyl-CoA (R00742, EC 6.4.1.2). Catalysed by acetyl-CoA carboxylase, biotin carboxylase subunit: ECNIH5_19710; acetyl-CoA carboxylase carboxyl transferase subunit alpha: ECNIH5_04140; acetyl-CoA carboxylase carboxyl transferase subunit beta: ECNIH5_15120; acetyl-CoA carboxylase biotin carboxyl carrier protein: ECNIH5_19705.
Acetyl-CoA => alpha-Isopropylmalate. alpha-Isopropylmalate + CoA <=> Acetyl-CoA + 3-Methyl-2-oxobutanoic acid + H2O (R01213, EC 2.3.3.13). Catalysed by 2-isopropylmalate synthase: ECNIH5_03600.
Pyruvate <=> (R)-Lactate. (R)-Lactate + Quinone <=> Pyruvate + Hydroquinone (R11591, EC 1.1.5.12). Catalysed by D-lactate dehydrogenase (quinone): ECNIH5_14440.
(R)-Lactate <=> Pyruvate. (R)-Lactate + NAD+ <=> Pyruvate + NADH + H+ (R00704, EC 1.1.1.28). Catalysed by D-lactate dehydrogenase (quinone): ECNIH5_14440; D-lactate dehydrogenase: ECNIH5_11775.
Oxaloacetate <=> Phosphoenolpyruvate. ATP + Oxaloacetate <=> ADP + Phosphoenolpyruvate + CO2 (R00341, EC 4.1.1.49). Catalysed by phosphoenolpyruvate carboxykinase (ATP): ECNIH5_20345.
Phosphoenolpyruvate => Pyruvate. Nucleoside triphosphate + Pyruvate <=> NDP + Phosphoenolpyruvate (R02320, EC 2.7.1.40). Catalysed by pyruvate kinase: ECNIH5_09100, ECNIH5_12930.
(S)-Malate <=> Fumarate. (S)-Malate <=> Fumarate + H2O (R01082, EC 4.2.1.2). Catalysed by fumarate hydratase D: ECNIH5_09130; fumarate hydratase, class I: ECNIH5_09540, ECNIH5_13700; fumarate hydratase, class II: fumC (ECNIH5_09545); fumarate hydratase E: ECNIH5_17830.
Fumarate => Succinate. Quinone + Succinate <=> Hydroquinone + Fumarate (R02164, EC 1.3.5.1). Catalysed by succinate dehydrogenase flavoprotein subunit: ECNIH5_02185; succinate dehydrogenase iron-sulfur subunit: ECNIH5_02180; succinate dehydrogenase subunit C: ECNIH5_02175; succinate dehydrogenase subunit D: ECNIH5_02170.
(S)-Malate <=> Oxaloacetate. (S)-Malate + FAD <=> Oxaloacetate + FADH2 (R01257, EC 1.1.5.4). Catalysed by malate dehydrogenase (quinone): ECNIH5_14705.
(S)-Lactate => Pyruvate. (S)-Lactate + 2 Ferricytochrome c <=> Pyruvate + 2 Ferrocytochrome c + 2 H+ (R00196, EC 1.1.2.3). Catalysed by L-lactate dehydrogenase (cytochrome): lldD (ECNIH5_21245).
Ethanol <=> Acetaldehyde. Ethanol + NADP+ <=> Acetaldehyde + NADPH + H+ (R00746, EC 1.1.1.2). Catalysed by alcohol/geraniol dehydrogenase (NADP+): ECNIH5_19490.
Acetaldehyde <=> Acetyl-CoA. Acetaldehyde + CoA + NAD+ <=> Acetyl-CoA + NADH + H+ (R00228, EC 1.2.1.10). Catalysed by acetaldehyde dehydrogenase / alcohol dehydrogenase: ECNIH5_11930.
Acetaldehyde <=> Acetate. Acetaldehyde + NADP+ + H2O <=> Acetate + NADPH + H+ (R00711, EC 1.2.1.-). Catalysed by aldehyde dehydrogenase: ECNIH5_21170.
Ethanol <=> Acetaldehyde. Ethanol + NAD+ <=> Acetaldehyde + NADH + H+ (R00754, EC 1.1.1.1). Catalysed by alcohol dehydrogenase: ECNIH5_21630; S-(hydroxymethyl)glutathione dehydrogenase / alcohol dehydrogenase: ECNIH5_11440, ECNIH5_18320; acetaldehyde dehydrogenase / alcohol dehydrogenase: ECNIH5_11930; alcohol dehydrogenase, propanol-preferring: adhP (ECNIH5_10835).
(R)-S-Lactoylglutathione => (R)-Lactate. (R)-S-Lactoylglutathione + H2O <=> Glutathione + (R)-Lactate (R01736, EC 3.1.2.6). Catalysed by hydroxyacylglutathione hydrolase: ECNIH5_04280, ECNIH5_07560.
(R)-Lactaldehyde <=> Methylglyoxal. (R)-Lactaldehyde + NAD+ <=> Methylglyoxal + NADH + H+ (R02527, EC 1.1.1.79). Catalysed by glyoxylate/hydroxypyruvate reductase: ghrA (ECNIH5_07940).
(R)-S-Lactoylglutathione <=> Methylglyoxal. (R)-S-Lactoylglutathione <=> Glutathione + Methylglyoxal (R02530, EC 4.4.1.5). Catalysed by lactoylglutathione lyase: ECNIH5_09350.

Other genes on the map
ECNIH5_01270: bifunctional glyoxylate/hydroxypyruvate reductase [K00090; EC 1.1.1.79, 1.1.1.81, 1.1.1.215]
ECNIH5_12635: hypothetical protein [K29029; EC 5.3.2.2]
[EC:4.2.1.2]

Compounds on the reference map, across all species
Pyruvate; Acetyl-CoA; Acetate; Oxaloacetate; Succinate; Formate; Thiamin diphosphate; Phosphoenolpyruvate; Malonyl-CoA; Acetaldehyde; Fumarate; (S)-Malate; (S)-Lactate; Acetyl phosphate; (R)-Lactate; Acetoacetyl-CoA; (S)-Lactaldehyde; Ethanol; Methylglyoxal; (R)-Lactaldehyde; (R)-2-Hydroxybutane-1,2,4-tricarboxylate; (R)-2-Ethylmalate; alpha-Isopropylmalate; Acetylenedicarboxylate; (R)-S-Lactoylglutathione; 2-Hydroxyethylenedicarboxylate; 2-(alpha-Hydroxyethyl)thiamine diphosphate; Acetyl adenylate; 2-Propylmalate; Enzyme N6-(lipoyl)lysine; Enzyme N6-(dihydrolipoyl)lysine; [Dihydrolipoyllysine-residue acetyltransferase] S-acetyldihydrolipoyllysine

Modules complete in this genome
Phosphate acetyltransferase-acetate kinase pathway, acetyl-CoA => acetate (M00579)
CAM (Crassulacean acid metabolism), dark (M00168)
Pyruvate oxidation, pyruvate => acetyl-CoA (M00307)

Related pathways
Glycolysis / Gluconeogenesis; Citrate cycle (TCA cycle); Fatty acid biosynthesis; Alanine, aspartate and glutamate metabolism; Glycine, serine and threonine metabolism; Valine, leucine and isoleucine biosynthesis; Lysine biosynthesis; Glyoxylate and dicarboxylate metabolism; Propanoate metabolism; Butanoate metabolism; Nicotinate and nicotinamide metabolism
